# Aurka
Organism: Rattus norvegicus (translated from human by orthology)
Identifier: P59241
Protein name: Aurora kinase A

Regulation collected from pathway and interaction resources:
- Phosphorylation at Thr281 by A0A8I5ZXM5 [HPRD, KEA, PhosphoSite, REACH, RLIMS-P, SIGNOR, phosphoELM; PMID 11039908, 16083426, 17895985, 18663361, 20825672, 20842194, 21347367, 21600017, 21829699, 22240781, 22451695, 22529102, 23037716, 23043539, 23516487, 23678290, 24152729, 24195668, 24499673, 24867643, 24930769, 25987188, 26124292, 26134678, 26246606, 26296477, 26369427, 26734566, 26842935, 27091106, 27148480, 27411893, 27418139, 27624869, 27713168, 28458622, 29656197]; Prkaca [HPRD, KEA, NCI-PID, PhosphoSite, SIGNOR, phosphoELM; PMID 11039908, 16083426]; A0A8I6A2T9 [HPRD, PhosphoSite, SIGNOR, Sparser, phosphoELM; PMID 21589936, 24867643]; Src [REACH, SIGNOR; PMID 25501815]; Aurka [SIGNOR; PMID 24867643]; Pak1 [SIGNOR; PMID 24867643]; Prkaca [SIGNOR; PMID 11039908]; Prkx [HPRD, PhosphoSite, phosphoELM]